Benzoate degradation - Floricoccus penangensis
KEGG pathway fpen00362
Organism: Floricoccus penangensis (Prokaryotes > Bacteria > Bacilli > Floricoccus)
The steps and any description are KEGG's general ones. This genome's genes are matched to them by orthology.
Only part of this genome's gene assignments is listed here.
Class: Metabolism > Xenobiotics biodegradation and metabolism

Reactions:
2-Carboxy-2,5-dihydro-5-oxofuran-2-acetate <=> 2-Oxo-2,3-dihydrofuran-5-acetate. 2-Carboxy-2,5-dihydro-5-oxofuran-2-acetate <=> 2-Oxo-2,3-dihydrofuran-5-acetate + CO2 (R03470, EC 4.1.1.44). Catalysed by 4-carboxymuconolactone decarboxylase: KIW23_09600.
Acetoacetyl-CoA => Acetyl-CoA. 2 Acetyl-CoA <=> CoA + Acetoacetyl-CoA (R00238, EC 2.3.1.9). Catalysed by acetyl-CoA C-acetyltransferase: KIW23_08360.
Glutaconyl-1-CoA => Crotonoyl-CoA. Glutaconyl-1-CoA <=> Crotonoyl-CoA + CO2 (R03028, EC 1.3.8.6, 7.2.4.5). Catalysed by carboxybiotin decarboxylase: KIW23_09230; glutaconyl-CoA/methylmalonyl-CoA decarboxylase subunit gamma: KIW23_09235.
